Nitrogen metabolism - Clostridium manihotivorum
KEGG pathway cmah00910
Organism: Clostridium manihotivorum (Prokaryotes > Bacteria > Clostridia > Clostridium)
Genes are placed on KEGG's reference pathway by orthology. The organism may not use every step.
Class: Metabolism > Energy metabolism

The biological process of the nitrogen cycle is a complex interplay among different microorganisms catalyzing different reactions, where nitrogen is found in various oxidation states ranging from +5 in nitrate to -3 in ammonia. The core nitrogen cycle involves four reduction pathways and two oxidation pathways. Nitrogen fixation is the process of reducing atmospheric molecular nitrogen to ammonia, a biologically useful reduced form incorporated into amino acids and other vital compounds. The ability of fixing atmospheric nitrogen by the nitrogenase enzyme complex is present in restricted prokaryotes (diazotrophs). The other reduction pathways are assimilatory nitrate reduction and dissimilatory nitrate reduction both for conversion to ammonia, and denitrification. Denitrification is a respiration in which nitrate or nitrite is reduced as a terminal electron acceptor under low oxygen or anoxic conditions, producing gaseous nitrogen compounds (N2, NO and N2O) to the atmosphere. The two oxidation pathways are nitrification and anaerobic ammonium oxidation (anammox). Nitrification is the oxidation of ammonia (NH3) with oxygen into nitrite followed by the oxidation of nitrite into nitrate. The first step is performed by ammonia-oxidizing microorganisms (e.g., Nitrosomonas and Nitrosococcus) and the second step by nitrite-oxidizing microorganisms (e.g., Nitrobacter). Anammox is a biochemical process of oxidizing ammonium (NH4+) into dinitrogen gas (N2) using nitrite as an electron acceptor. It occurs in the anammoxosome, a membrane bound compartment inside the cytoplasm, of anammox bacteria (e.g., Planctomycetes).

Reactions:
Nitrogen => Ammonia. 16 ATP + Nitrogen + 8 Reduced ferredoxin + 8 H+ + 16 H2O <=> 16 Orthophosphate + 16 ADP + 8 Oxidized ferredoxin + 2 Ammonia + Hydrogen (R05185, EC 1.18.6.1). Catalysed by nitrogenase molybdenum-iron protein alpha chain: nifD (C1I91_19410); nitrogenase iron protein NifH: nifH (C1I91_19425); nitrogenase molybdenum-iron protein beta chain: nifK (C1I91_19405).
Nitrite => Ammonia. Ammonia + 2 H2O + 6 Oxidized ferredoxin <=> Nitrite + 6 Reduced ferredoxin + 6 H+ (R00790, EC 1.7.7.1). Catalysed by ferredoxin-nitrite reductase: C1I91_04140.
Ammonia => L-Glutamine. ATP + L-Glutamate + Ammonia <=> ADP + Orthophosphate + L-Glutamine (R00253, EC 6.3.1.2). Catalysed by glutamine synthetase: glnA (C1I91_01025), C1I91_02520, C1I91_02525.
L-Glutamate <=> Ammonia. L-Glutamate + NADP+ + H2O <=> 2-Oxoglutarate + Ammonia + NADPH + H+ (R00248, EC 1.4.1.13, 1.4.1.4). Catalysed by glutamate dehydrogenase (NADP+): C1I91_24505; glutamate synthase (NADPH) large chain: C1I91_22860; glutamate synthase (NADPH) small chain: C1I91_22855, gltA (C1I91_22955).
L-Glutamine => L-Glutamate. 2 L-Glutamate + NADP+ <=> L-Glutamine + 2-Oxoglutarate + NADPH + H+ (R00114, EC 1.4.1.13). Catalysed by glutamate synthase (NADPH) large chain: C1I91_22860; glutamate synthase (NADPH) small chain: C1I91_22855, gltA.
CO2 => HCO3-. HCO3- + H+ <=> CO2 + H2O (R10092, EC 4.2.1.1). Catalysed by carbonic anhydrase: C1I91_01765, C1I91_13340; carbonic anhydrase: C1I91_20685.
Hydroxylamine => Ammonia. Ammonia + NAD+ + H2O <=> Hydroxylamine + NADH + H+ (R00143, EC 1.7.99.1). Catalysed by hydroxylamine reductase: C1I91_02385.
2-Nitropropane => Nitrite. Ethylnitronate + Oxygen + Reduced FMN <=> Acetaldehyde + Nitrite + FMN + H2O (R00025, EC 1.13.12.16). Catalysed by nitronate monooxygenase: C1I91_22970.

Modules complete in this genome:
Nitrogen fixation, nitrogen => ammonia (M00175)
